LPS lipid A biosynthesis in Allostella humosa

Class: Bacterial outer membrane biogenesis. Proteins placed by automatic annotation (unreviewed entries).

Member: UDP-N-acetylglucosamine diphosphorylase (EC 2.7.7.23); glucosamine-1-phosphate N-acetyltransferase (EC 2.3.1.157). Genes: glmU (EDC65_1454, A0A3N1M7K4)
  N-acetyl-alpha-D-glucosamine 1-phosphate + UTP + H(+) = UDP-N-acetyl-alpha-D-glucosamine + diphosphate [RHEA:13509]
  alpha-D-glucosamine 1-phosphate + acetyl-CoA = N-acetyl-alpha-D-glucosamine 1-phosphate + CoA + H(+) [RHEA:13725]
Member: UDP-3-O-(3-hydroxymyristoyl)glucosamine N-acyltransferase (EC 2.3.1.191). Genes: lpxD (EDC65_0834, A0A3N1M742)
  a UDP-3-O-[(3R)-3-hydroxyacyl]-alpha-D-glucosamine + a (3R)-hydroxyacyl-[ACP] = a UDP-2-N,3-O-bis[(3R)-3-hydroxyacyl]-alpha-D-glucosamine + holo-[ACP] + H(+) [RHEA:53836]
Member: lipid-A-disaccharide synthase (EC 2.4.1.182). Genes: lpxB (EDC65_0830, A0A3N1MDM4)
  a lipid X + a UDP-2-N,3-O-bis[(3R)-3-hydroxyacyl]-alpha-D-glucosamine = a lipid A disaccharide + UDP + H(+) [RHEA:67828]
